Splicing factor NOVA regulated synaptic proteins
Sus scrofa pathway, WikiPathways WP4148
This pathway was inferred from Mus musculus pathway WP1983 (rev 89961)] with a 85.0% conversion rate.
Classified as: cadherin mediated signaling pathway

Synaptic Communication influenced by NOVA-splicing regulation.

Proteins on this pathway have targeted assays available via the CPTAC Assay Portal.

Interactions (the order is not curated; it follows the arrows of the diagram):
1. GABBR2 leads to PLCB4
2. PLCB4 leads to PRKCZ
3. PRKCZ leads to CAV2
4. PRKCZ leads to MAPK9
5. MAPK9 leads to DAB1:APLP2 complex
6. AGRN leads to nAChRa4
7. AGRN leads to nAChRa2
8. GABBR2 leads to KCNJ6
9. PLCB4 inhibits PIP2
10. PRKCZ inhibits KCNJ6
11. PIP2 leads to KCNJ6
12. Syntaxin1:CASK:STXBP2 complex inhibits KCNMA1
13. NCDN inhibits CAMK2G
14. CAMK2G leads to KCNJ6
15. SNW1 leads to CDH2:a-catenin complex
16. CDH2:a-catenin complex leads to GRIK2:CASK complex
17. CDH2:a-catenin complex leads to 2xLAR complex
18. GRIK2:CASK complex inhibits CAMK2G
19. RAP1GAP inhibits TERF2IP
20. MAPK4 leads to MAPK9
21. PIP2 leads to KCNQ2:ANK3 complex

Also drawn, without a connecting line: GlyRa2:GPHN complex; EphrinA5R:EFNA5 complex; GABRG2:GPHN complex; CADM1:EPB41L3:CASK complex; ATP2B1:CSN3:EPB41 complex; EPB41L1:CADM3 complex; CHL1:ANK3 complex; EPB41L2:EPB41 complex; CAV2:CASK:EPB41 complex; GRIN1:DAB1:Integrin a2 complex; STX2; GRIK2; CLSTN1; GRIN2B; KCNMA1; MAP4; CLASP1; NTNG1; NEO1

Genes and proteins (43): CAV2, EPB41L2, MAPK4, CDH2, LAR, SNW1, MAP4, AGRN, CLSTN1, KCNJ6, CLASP1, KCNMA1, CASK, NCDN, GABRG2, MAPK9, ATP2B1, PLCB4, RAP1GAP, STX2, CAMK2G, CADM1, NEO1, GPHN, CSN3, DAB1, APLP2, KCNQ2, STXBP2, EPB41, EPB41L3, CHL1, NTNG1, TERF2IP, EFNA5, GRIN2B, GRIN1, ANK3, GRIK2, PRKCZ, GABBR2, EPB41L1, CADM3

Metabolites: PIP2 (HMDB0010032)

Diagram labels: PIP2; Legend; validated target; clip predicted target; validated target - predicted by bioinformatics; validated target - predicted by splicing microarray; validated target - predicted by clip; Pre-synaptic neuron; Post-synaptic neuron
Notes on components:
- CAV2: Validated target - predicted by splicing microarray
- EPB41L2: Validated target - predicted by splicing microarray
- MAPK4: Validated target - predicted by splicing microarray
- LAR: Validated target - predicted by splicing microarray
- SNW1: Validated target - predicted by splicing microarray
- MAP4: Validated target - predicted by bioinformatics
- AGRN: Validated target - predicted by splicing microarray
- CLSTN1: Validated target - predicted by splicing microarray
- EphrinA5R: Validated target - predicted by splicing microarray
- KCNJ6: CLIP predicted target
- CLASP1: Validated target - predicted by splicing microarray
- KCNMA1: Validated target - predicted by splicing microarray
- CASK: Validated target - predicted by splicing microarray
- NCDN: Validated target - predicted by splicing microarray
- GlyRa2: Validated target
- GABRG2: Validated target
- MAPK9: Validated target - predicted by CLIP
- ATP2B1: Validated target - predicted by splicing microarray
- PLCB4: Validated target - predicted by splicing microarray
- RAP1GAP: Validated target - predicted by splicing microarray
- STX2: Validated target - predicted by splicing microarray
- CAMK2G: Validated target - predicted by splicing microarray
- a-catenin: Validated target - predicted by splicing microarray
- CADM1: Validated target - predicted by splicing microarray
- NEO1: Validated target - predicted by CLIP
- nAChRa2: CLIP predicted target
- GPHN: Validated target - predicted by splicing microarray
- CSN3: Validated target - predicted by splicing microarray
- DAB1: Validated target - predicted by bioinformatics
- APLP2: Validated target - predicted by splicing microarray
- KCNQ2: Validated target - predicted by splicing microarray
- STXBP2: Validated target - predicted by splicing microarray
- EPB41: Validated target - predicted by splicing microarray
- EPB41L3: Validated target - predicted by splicing microarray
- CHL1: Validated target - predicted by splicing microarray
- NTNG1: Validated target - predicted by splicing microarray
- EFNA5: Validated target - predicted by splicing microarray
- GRIN2B: CLIP predicted target
- GRIN1: Validated target - predicted by splicing microarray
- ANK3: Validated target - predicted by splicing microarray
- GRIK2: Validated target - predicted by splicing microarray
- PRKCZ: CLIP predicted target
- GABBR2: CLIP predicted target
- nAChRa4: CLIP predicted target
- EPB41L1: Validated target - predicted by bioinformatics
- CADM3: Validated target - predicted by bioinformatics
- Integrin a2: Validated target - predicted by bioinformatics
References:
- Ule J et al. (2005) Nova regulates brain-specific splicing to shape the synapse. Nat Genet. PMID 16041372
- J. Ule et al. (2006) An RNA map predicting Nova-dependent splicing regulation. Nature. PMID 17065982